One subsystem of Photobacterium_phosphoreum_S48_bc43__testmultiplegenomes.RAST.fbamodel (TheMEMOLab/SalmonMicrobialGenomeAtlas_SMGA), a genome-scale metabolic model of Photobacterium phosphoreum: 13 reactions and 11 genes.
The model file names no subsystems; reactions are grouped by the subsystem or pathway that their identifiers have in BiGG, VMH, KEGG or MetaCyc, so a group may be only a fragment of its pathway.

reaction | equation | compartment | EC | gene rule | PMID
CoA:apo-[acyl-carrier-protein] pantetheinephosphotransferase | CoA + apo-ACP ⇌ Adenosine 3-5-bisphosphate + ACP | cytosol_0 | 2.7.8.-, 2.7.8.7 | Photobacterium_phosphoreum_S48_bc43__testmultiplegenomes.RAST.CDS.3015 | -
ATP:pantothenate 4'-phosphotransferase | ATP + PAN → ADP + H+ + 4-phosphopantothenate | cytosol_0 | 2.7.1.33 | Photobacterium_phosphoreum_S48_bc43__testmultiplegenomes.RAST.CDS.345 | -
4 Phosphopantothenate L cysteine ligase | CTP + L-Cysteine + 4-phosphopantothenate → PPi + CMP + 2 H+ + (R)-4'-Phosphopantothenoyl-L-cysteine | cytosol_0 | 6.3.2.5 | Photobacterium_phosphoreum_S48_bc43__testmultiplegenomes.RAST.CDS.3409 or Photobacterium_phosphoreum_S48_bc43__testmultiplegenomes.RAST.CDS.3410 | -
N-[(R)-4'-Phosphopantothenoyl]-L-cysteine carboxy-lyase | H+ + (R)-4'-Phosphopantothenoyl-L-cysteine → CO2 + Phosphopantetheine | cytosol_0 | 4.1.1.36 | Photobacterium_phosphoreum_S48_bc43__testmultiplegenomes.RAST.CDS.3409 or Photobacterium_phosphoreum_S48_bc43__testmultiplegenomes.RAST.CDS.3410 | -
ATP:pantetheine-4'-phosphate adenylyltransferase | ATP + Phosphopantetheine → PPi + Dephospho-CoA | cytosol_0 | 2.7.7.3 | Photobacterium_phosphoreum_S48_bc43__testmultiplegenomes.RAST.CDS.3401 | -
ATP:dephospho-CoA 3'-phosphotransferase | ATP + Dephospho-CoA → ADP + CoA + H+ | cytosol_0 | 2.7.1.24 | Photobacterium_phosphoreum_S48_bc43__testmultiplegenomes.RAST.CDS.3136 | -
4 Phosphopantothenate L cysteine ligase | ATP + L-Cysteine + 4-phosphopantothenate → PPi + AMP + 2 H+ + (R)-4'-Phosphopantothenoyl-L-cysteine | cytosol_0 | 6.3.2.5, 6.3.2.51 | Photobacterium_phosphoreum_S48_bc43__testmultiplegenomes.RAST.CDS.3409 or Photobacterium_phosphoreum_S48_bc43__testmultiplegenomes.RAST.CDS.3410 | -
ATP:pantothenate 4'-phosphotransferase | ATP + N-Pantothenoylcysteine → ADP + H+ + (R)-4'-Phosphopantothenoyl-L-cysteine | cytosol_0 | 2.7.1.33 | Photobacterium_phosphoreum_S48_bc43__testmultiplegenomes.RAST.CDS.345 | -
Pantoate NADP plus 2 oxidoreductase | NADP + Pantoate ⇌ NADPH + H+ + 2-Dehydropantoate | cytosol_0 | 1.1.1.169 | Photobacterium_phosphoreum_S48_bc43__testmultiplegenomes.RAST.CDS.926 | -
5 10 Methylenetetrahydrofolate 3 methyl 2 oxobutanoate hydroxymethyltransferase | H2O + 3-Methyl-2-oxobutanoate + 5-10-Methylenetetrahydrofolate ⇌ Tetrahydrofolate + 2-Dehydropantoate | cytosol_0 | 2.1.2.11 | Photobacterium_phosphoreum_S48_bc43__testmultiplegenomes.RAST.CDS.3101 | -
ATP:pantothenate 4'-phosphotransferase | ATP + Pantetheine → ADP + H+ + Phosphopantetheine | cytosol_0 | 2.7.1.33, 2.7.1.34 | Photobacterium_phosphoreum_S48_bc43__testmultiplegenomes.RAST.CDS.345 | -
2,3-Dihydroxy-3-methylbutanoate:NADP+ oxidoreductase (isomerizing) | NADPH + H+ + ALCTT ⇌ NADP + 2,3-Dihydroxy-isovalerate | cytosol_0 | 1.1.1.86 | Photobacterium_phosphoreum_S48_bc43__testmultiplegenomes.RAST.CDS.130 | -
2,3-Dihydroxy-3-methylbutanoate hydro-lyase | 2,3-Dihydroxy-isovalerate → H2O + 3-Methyl-2-oxobutanoate | cytosol_0 | 4.2.1.9 | Photobacterium_phosphoreum_S48_bc43__testmultiplegenomes.RAST.CDS.198 or Photobacterium_phosphoreum_S48_bc43__testmultiplegenomes.RAST.CDS.199 | -

Genes: Photobacterium_phosphoreum_S48_bc43__testmultiplegenomes.RAST.CDS.3409, Photobacterium_phosphoreum_S48_bc43__testmultiplegenomes.RAST.CDS.3410, Photobacterium_phosphoreum_S48_bc43__testmultiplegenomes.RAST.CDS.198, Photobacterium_phosphoreum_S48_bc43__testmultiplegenomes.RAST.CDS.199, Photobacterium_phosphoreum_S48_bc43__testmultiplegenomes.RAST.CDS.3136, Photobacterium_phosphoreum_S48_bc43__testmultiplegenomes.RAST.CDS.3401, Photobacterium_phosphoreum_S48_bc43__testmultiplegenomes.RAST.CDS.3015, Photobacterium_phosphoreum_S48_bc43__testmultiplegenomes.RAST.CDS.345, Photobacterium_phosphoreum_S48_bc43__testmultiplegenomes.RAST.CDS.926, Photobacterium_phosphoreum_S48_bc43__testmultiplegenomes.RAST.CDS.3101, Photobacterium_phosphoreum_S48_bc43__testmultiplegenomes.RAST.CDS.130

Subsystem: Pantothenate and CoA biosynthesis